L-tyrosine biosynthesis in Fusarium circinatum

Class: Amino-acid biosynthesis. Proteins placed by automatic annotation (unreviewed entries).

Sub-pathway: (4-hydroxyphenyl)pyruvate from prephenate (NADP(+) route)
Step 1 of 1: prephenate dehydrogenase (NADP(+)) (EC 1.3.1.13). Genes: FCIRC_1511 (A0A8H5UHZ0)
  prephenate + NADP(+) = 3-(4-hydroxyphenyl)pyruvate + CO2 + NADPH [RHEA:21640]
